A KEGG organism pathway
Organism: Magnetovirga frankeli (Prokaryotes > Bacteria > other Gammaproteobacteria > Magnetovirga)
Derived from the reference map by orthology, which does not show that the pathway is active here.
Only part of this genome's gene assignments is listed here.

[Genes]
* D5125_07125: phospho-N-acetylmuramoyl-pentapeptide-transferase [K01000; EC 2.7.8.13]
* alr (D5125_10345): alanine racemase [K01775; EC 5.1.1.1]
* murG (D5125_07110): UDP-N-acetylglucosamine--N-acetylmuramyl-(pentapeptide) pyrophosphoryl-undecaprenol N-acetylglucosamine transferase [K02563; EC 2.4.1.227]

Name of this pathway: Vancomycin resistance - Magnetovirga frankeli
KEGG pathway mfra01502
Class: Human Diseases > Drug resistance: antimicrobial
